# Tyrosine metabolism - Desulfosarcina variabilis
KEGG pathway dvr00350
Organism: Desulfosarcina variabilis (Prokaryotes > Bacteria > Thermodesulfobacteriota > Desulfosarcina)
Projected from a reference pathway through KEGG orthologs, so not all of it need apply to this organism.
Only part of this genome's gene assignments is listed here.
Class: Metabolism > Amino acid metabolism

[Reactions]
  L-Tyrosine <=> 3-(4-Hydroxyphenyl)pyruvate. L-Tyrosine + 2-Oxoglutarate <=> 3-(4-Hydroxyphenyl)pyruvate + L-Glutamate (R00734, EC 2.6.1.1). Catalysed by aspartate aminotransferase: Dvar_82140.
  3,4-Dihydroxyphenylethyleneglycol <=> 3,4-Dihydroxymandelaldehyde. 3,4-Dihydroxyphenylethyleneglycol + NAD+ <=> 3,4-Dihydroxymandelaldehyde + NADH + H+ (R04880, EC 1.1.1.1). Catalysed by alcohol dehydrogenase: Dvar_29970; alcohol dehydrogenase, propanol-preferring: Dvar_78830; alcohol dehydrogenase: Dvar_29960.
